Clusters of the STRING functional association network
Organism: Candida tropicalis MYA-3404

Amino acid permease, and Oligopeptide transmembrane transporter activity: CTRG_00004, CTRG_00038, CTRG_00039, CTRG_00090, CTRG_00100, CTRG_00356, CTRG_00458, CTRG_00469, CTRG_00774, CTRG_00860, CTRG_00868, CTRG_00874, CTRG_00886, CTRG_01454, CTRG_01725, CTRG_02479, CTRG_02610, CTRG_02613, CTRG_02945, CTRG_02958, CTRG_02972, CTRG_03002, CTRG_02180, CTRG_02272, CTRG_02410, CTRG_03111, CTRG_03429, CTRG_03462, CTRG_03589, CTRG_03608, CTRG_03676, CTRG_03683, CTRG_03955, CTRG_03965, CTRG_04064, CTRG_04068, CTRG_04206, CTRG_03867, CTRG_04282, CTRG_04447, CTRG_04594, CTRG_04803, CTRG_04817, CTRG_05080, CTRG_05303, CTRG_05415, CTRG_05549, CTRG_05788, CTRG_06203, CTRG_06212, CTRG_06213, CTRG_06219, CTRG_06235
Amino acid permease, and Oligopeptide transmembrane transporter activity: CTRG_00004, CTRG_00038, CTRG_00039, CTRG_00090, CTRG_00458, CTRG_00469, CTRG_00860, CTRG_00868, CTRG_00874, CTRG_00886, CTRG_01454, CTRG_02479, CTRG_02610, CTRG_02613, CTRG_02945, CTRG_03002, CTRG_02410, CTRG_03111, CTRG_03462, CTRG_03589, CTRG_03608, CTRG_03676, CTRG_03683, CTRG_03955, CTRG_04064, CTRG_04068, CTRG_04206, CTRG_03867, CTRG_04594, CTRG_04817, CTRG_05303, CTRG_05415, CTRG_05549, CTRG_06203, CTRG_06212, CTRG_06213, CTRG_06219, CTRG_06235
Amino acid permease/ SLC12A domain, and Oligopeptide transmembrane transporter activity: CTRG_00004, CTRG_00038, CTRG_00039, CTRG_00458, CTRG_00469, CTRG_00860, CTRG_00868, CTRG_00874, CTRG_00886, CTRG_01454, CTRG_02479, CTRG_02945, CTRG_03002, CTRG_02410, CTRG_03111, CTRG_03589, CTRG_03608, CTRG_03676, CTRG_03683, CTRG_03955, CTRG_04064, CTRG_04206, CTRG_03867, CTRG_04594, CTRG_04817, CTRG_05303, CTRG_05415, CTRG_05549, CTRG_06203, CTRG_06212, CTRG_06213, CTRG_06219, CTRG_06235
Amino acid permease/ SLC12A domain, and Ammonium transporter: CTRG_00004, CTRG_00458, CTRG_00469, CTRG_00886, CTRG_01454, CTRG_02479, CTRG_02945, CTRG_03002, CTRG_02410, CTRG_03111, CTRG_03589, CTRG_03608, CTRG_03676, CTRG_03683, CTRG_03955, CTRG_04064, CTRG_04206, CTRG_04594, CTRG_05303, CTRG_05549, CTRG_06203, CTRG_06212, CTRG_06213, CTRG_06235
Amino acid permease/ SLC12A domain, and Amino acid import: CTRG_00458, CTRG_00469, CTRG_00886, CTRG_01454, CTRG_02479, CTRG_02945, CTRG_03002, CTRG_03111, CTRG_03589, CTRG_03608, CTRG_03676, CTRG_03683, CTRG_04064, CTRG_04594, CTRG_05303, CTRG_06203, CTRG_06212, CTRG_06213
Mixed, incl. Amino acid import, and Dipeptide import across plasma membrane: CTRG_00469, CTRG_00886, CTRG_01454, CTRG_02479, CTRG_03111, CTRG_03608, CTRG_04594, CTRG_06203, CTRG_06212, CTRG_06213
Response to amino acid, and Amino acid import: CTRG_01454, CTRG_02479, CTRG_03111, CTRG_03608, CTRG_04594
Proline transmembrane transport, and Amino acid permease, conserved site: CTRG_00458, CTRG_03002, CTRG_03589, CTRG_03676, CTRG_03683, CTRG_04064
Ammonium transporter, and Amino acid permease, fungi: CTRG_00004, CTRG_02410, CTRG_03955, CTRG_04206, CTRG_05549
OPT oligopeptide transporter protein: CTRG_00038, CTRG_00039, CTRG_00874, CTRG_05415, CTRG_06219
Cysteine-type deubiquitinase activity, and Golgi trans cisterna: CTRG_00472, CTRG_00473, CTRG_00656, CTRG_02092, CTRG_01426, CTRG_02758, CTRG_03024, CTRG_03025, CTRG_03559, CTRG_04237, CTRG_04340, CTRG_04451, CTRG_05364
Sulfur amino acid transport: CTRG_00090, CTRG_02610, CTRG_02613, CTRG_03462, CTRG_04068
Protein deubiquitination: CTRG_00656, CTRG_01426, CTRG_02758, CTRG_03024, CTRG_03025, CTRG_04237, CTRG_04451, CTRG_05364
Mixed, incl. AB hydrolase 4 family, and Spermine transport: CTRG_00356, CTRG_00774, CTRG_01725, CTRG_02958, CTRG_02972, CTRG_02180, CTRG_02272, CTRG_04282, CTRG_04447, CTRG_04803, CTRG_05788
Mixed, incl. AB hydrolase 4 family, and Spermine transport: CTRG_00356, CTRG_00774, CTRG_01725, CTRG_04447, CTRG_04803, CTRG_05788
Mixed, incl. Carbonate dehydratase activity, and Vacuolar amino acid transmembrane transport: CTRG_02958, CTRG_02972, CTRG_02180, CTRG_02272, CTRG_04282
N-Glycan biosynthesis, and Other types of O-glycan biosynthesis: CTRG_00224, CTRG_00392, CTRG_00438, CTRG_00566, CTRG_00695, CTRG_00822, CTRG_01961, CTRG_01981, ALG14, CTRG_02065, CTRG_01261, CTRG_01500, CTRG_01670, CTRG_02548, CTRG_02748, CTRG_02752, CTRG_02923, CTRG_02998, CTRG_02128, CTRG_02131, CTRG_02133, CTRG_02223, CTRG_02349, CTRG_02368, CTRG_03594, CTRG_03901, CTRG_03997, CTRG_04033, CTRG_04124, CTRG_03822, CTRG_04351, ALG13, CTRG_04572, CTRG_04644, CTRG_04990, CTRG_05215, CTRG_05487, CTRG_05668, CTRG_05880, CTRG_06110
N-Glycan biosynthesis: CTRG_00224, CTRG_00695, CTRG_00822, CTRG_01961, CTRG_01981, ALG14, CTRG_02065, CTRG_01261, CTRG_01670, CTRG_02548, CTRG_02748, CTRG_02752, CTRG_02923, CTRG_02998, CTRG_02128, CTRG_02223, CTRG_02349, CTRG_02368, CTRG_03594, CTRG_03901, CTRG_03997, CTRG_04033, CTRG_04124, ALG13, CTRG_04572, CTRG_04644, CTRG_05215, CTRG_05487, CTRG_06110
Oligosaccharide-lipid intermediate biosynthetic process, and N-Glycan biosynthesis: CTRG_00224, CTRG_00695, CTRG_00822, CTRG_01961, ALG14, CTRG_01670, CTRG_02548, CTRG_02748, CTRG_02752, CTRG_02923, CTRG_02998, CTRG_02368, CTRG_03594, CTRG_03901, CTRG_03997, ALG13, CTRG_04644, CTRG_05215, CTRG_05487
Oligosaccharide-lipid intermediate biosynthetic process: CTRG_00695, CTRG_00822, ALG14, CTRG_01670, CTRG_02748, CTRG_02752, CTRG_02923, CTRG_02368, CTRG_03901, ALG13, CTRG_05215, CTRG_05487
Glycosyl transferase, family 1, and UDP-N-acetylglucosamine transferase complex: ALG14, CTRG_01670, CTRG_02748, CTRG_02923, CTRG_03901, ALG13
Glycosyl transferase, ALG6/ALG8, and GPI mannosyltransferase: CTRG_00695, CTRG_00822, CTRG_02752, CTRG_02368, CTRG_05215, CTRG_05487
Dolichol-phosphate-mannose synthase complex, and Glycosyltransferase 2-like: CTRG_00224, CTRG_02998, CTRG_03594, CTRG_03997, CTRG_04644
Oligosaccharyltransferase complex, and Trehalase: CTRG_01981, CTRG_02065, CTRG_01261, CTRG_02128, CTRG_02223, CTRG_02349, CTRG_04033, CTRG_04124, CTRG_04572, CTRG_06110
Oligosaccharyltransferase complex: CTRG_02065, CTRG_01261, CTRG_04124, CTRG_04572, CTRG_06110
MIR motif: CTRG_00438, CTRG_01500, CTRG_04351, CTRG_04990, CTRG_05668, CTRG_05880
Glycosylphosphatidylinositol (GPI)-anchor biosynthesis, and Per1-like: CTRG_00131, CTRG_00151, CTRG_00367, CTRG_00412, CTRG_00428, CTRG_00942, CTRG_01173, CTRG_01318, CTRG_01441, CTRG_01480, CTRG_02353, CTRG_03050, CTRG_03326, CTRG_03499, CTRG_04157, CTRG_03740, CTRG_04502, CTRG_04730, CTRG_04738, CTRG_05439, CTRG_05526, CTRG_05556, CTRG_06112, CTRG_06127
Glycosylphosphatidylinositol (GPI)-anchor biosynthesis: CTRG_00131, CTRG_00151, CTRG_00367, CTRG_00412, CTRG_00428, CTRG_00942, CTRG_01318, CTRG_01441, CTRG_01480, CTRG_02353, CTRG_03050, CTRG_03326, CTRG_03499, CTRG_04157, CTRG_04502, CTRG_04730, CTRG_04738, CTRG_05556, CTRG_06112
Synthesis of glycosylphosphatidylinositol (GPI): CTRG_00131, CTRG_00151, CTRG_00367, CTRG_00412, CTRG_00942, CTRG_01318, CTRG_01441, CTRG_01480, CTRG_02353, CTRG_03326, CTRG_03499, CTRG_04502, CTRG_04730, CTRG_06112
Mannose-ethanolamine phosphotransferase activity, and Glycolipid mannosyltransferase activity: CTRG_00131, CTRG_00151, CTRG_01318, CTRG_01441, CTRG_03499, CTRG_04730, CTRG_06112
Phosphatidylinositol N-acetylglucosaminyltransferase activity: CTRG_00367, CTRG_00412, CTRG_00942, CTRG_01480, CTRG_02353
Attachment of GPI anchor to protein: CTRG_00428, CTRG_03050, CTRG_04157, CTRG_04738, CTRG_05556
Mostly uncharacterized, incl. Frag1/DRAM/Sfk1, and Gti1/Pac2 family: CTRG_00407, CTRG_00958, CTRG_01183, CTRG_02903, CTRG_02904, CTRG_03584, CTRG_04168, CTRG_04625, CTRG_04969, CTRG_04995, CTRG_05014, CTRG_05256, CTRG_05516, CTRG_05618
Mixed, incl. Gti1/Pac2 family, and Seripauperin and TIP1 family: CTRG_00407, CTRG_01183, CTRG_03584, CTRG_04995, CTRG_05516
Mixed, incl. Frag1/DRAM/Sfk1, and Regulation of mitotic spindle organization: CTRG_00958, CTRG_04168, CTRG_04625, CTRG_05014, CTRG_05256, CTRG_05618
Mixed, incl. Nonaspanin (TM9SF), and Glycosyl transferase, family 15: CTRG_00136, CTRG_00674, CTRG_00954, CTRG_00961, CTRG_01978, CTRG_01428, CTRG_01583, CTRG_01602, CTRG_01604, CTRG_03486, CTRG_03696, CTRG_04128, CTRG_04214, CTRG_04513, CTRG_04603, CTRG_04614, CTRG_04760, CTRG_05167, CTRG_05773
Mixed, incl. Glycosyl transferase, family 15, and TMEM33/Pom33 family: CTRG_00674, CTRG_01428, CTRG_01583, CTRG_01604, CTRG_03486, CTRG_04128, CTRG_04513, CTRG_04603, CTRG_04614, CTRG_04760, CTRG_05167
Glycosyl transferase, family 15, and COPII receptor activity: CTRG_00674, CTRG_01428, CTRG_01604, CTRG_03486, CTRG_04128, CTRG_04760
TMEM33/Pom33 family, and Regulation of ion transmembrane transport: CTRG_01583, CTRG_04513, CTRG_04603, CTRG_04614, CTRG_05167
Nonaspanin (TM9SF), and Putative sodium bile acid cotransporter: CTRG_00136, CTRG_00954, CTRG_00961, CTRG_01978, CTRG_01602, CTRG_03696, CTRG_04214, CTRG_05773
